A KEGG organism pathway
Organism: Runella slithyformis (Prokaryotes > Bacteria > Bacteroidota > Runella)
Genes are placed on KEGG's reference pathway by orthology. The organism may not use every step.

Reactions
Cephalosporin C => Deacetylcephalosporin C. Cephalosporin C + H2O <=> Deacetylcephalosporin C + Acetate (R03062, EC 3.1.1.41). Catalysed by cephalosporin-C deacetylase: Runsl_1740.
Cephalosporin C => (7R)-7-(5-Carboxy-5-oxopentanoyl)aminocephalosporinate. Cephalosporin C + H2O + Oxygen <=> (7R)-7-(5-Carboxy-5-oxopentanoyl)aminocephalosporinate + Ammonia + Hydrogen peroxide (R07400, EC 1.4.3.3). Catalysed by D-amino-acid oxidase: Runsl_3927.
Penicillin => 6-Aminopenicillanate. Penicillin + H2O <=> Carboxylate + 6-Aminopenicillanate (R02170, EC 3.5.1.11). Catalysed by penicillin G amidase: Runsl_1180, Runsl_5046.
Penicillin => Penicilloic acid. Penicillin + H2O <=> Penicilloic acid (R06363, EC 3.5.2.6). Catalysed by beta-lactamase class A: Runsl_3159, Runsl_4456.

Name of this pathway: Penicillin and cephalosporin biosynthesis - Runella slithyformis
KEGG pathway rsi00311
Class: Metabolism > Biosynthesis of other secondary metabolites

Penicillins (Penams) and cephalosporins (cephems) are beta-lactam antibiotics containing 6-aminopenicillanate (6-APA) and 7-aminocephalosporanate (7-ACA) nuclei, respectively. 6-APA and 7-ACA are key intermediates for a variety of semisynthetic penicillin and cephalosporin derivatives. Penicillins are produced only by fungi, while cephalosporins (including cephamycins) are produced by fungi and bacteria. Both antibiotics are synthesized from L-2-aminoadipate, L-cysteine and L-valine through a common pathway. It starts with the condensation of these three amino acids by the non-ribosomal peptide synthetase to form the tripeptide delta-(L-2-aminoadipyl)-L-cysteinyl-D-valine (ACV). The linear ACV tripeptide is then converted to bicyclic isopenicillin N by isopenicillin N synthase, in which the beta-lactam ring is formed. Isopenicillin N is the branch point of penicillin and cephalosporin pathways.
